3,4-dihydroxybenzoate biosynthesis in Coniochaeta pulveracea

Class: Aromatic compound metabolism. Proteins placed by automatic annotation (unreviewed entries).

Sub-pathway: 3,4-dihydroxybenzoate from 3-dehydroquinate
Step 1 of 2: 3-dehydroquinate dehydratase (EC 4.2.1.10). Genes: qutE (DL546_001925, A0A420Y2F3)
  3-dehydroquinate = 3-dehydroshikimate + H2O [RHEA:21096]
